IMP biosynthesis via salvage pathway in Cereibacter changlensis JA139

Class: Purine metabolism. Proteins placed by automatic annotation (unreviewed entries).

Sub-pathway: IMP from hypoxanthine
Step 1 of 1: hypoxanthine phosphoribosyltransferase (EC 2.4.2.8). Genes: hpt (C5F48_07875, A0A2T4JWK4)
  IMP + diphosphate = hypoxanthine + 5-phospho-alpha-D-ribose 1-diphosphate [RHEA:17973]
  GMP + diphosphate = guanine + 5-phospho-alpha-D-ribose 1-diphosphate [RHEA:25424]
